One subsystem of AGORA2 Corynebacterium propinquum DSM 44285, a genome-scale metabolic model of Corynebacterium propinquum DSM 44285, version 2.01: 4 reactions and 4 genes.

1. Adenine Phosphoribosyltransferase, EC 2.4.2.7, 2.4.2.8
   Adenine + 5-Phospho-alpha-D-ribose 1-diphosphate → AMP + Diphosphate  (cytosol)
   Genes: g.29586.CDS.624

2. Guanine Phosphoribosyltransferase, EC 2.4.2.22, 2.4.2.7, 2.4.2.8
   Guanine + 5-Phospho-alpha-D-ribose 1-diphosphate → GMP + Diphosphate  (cytosol)
   Genes: g.29586.CDS.1320

3. Hypoxanthine Phosphoribosyltransferase (Hypoxanthine), EC 2.4.2.8
   Hypoxanthine + 5-Phospho-alpha-D-ribose 1-diphosphate → IMP + Diphosphate  (cytosol)
   Genes: g.29586.CDS.1320

4. uracil phosphoribosyltransferase, EC 2.4.2.9
   5-Phospho-alpha-D-ribose 1-diphosphate + uracil → Diphosphate + UMP  (cytosol)
   Genes: (g.29586.CDS.878 or g.29586.CDS.2153) and g.29586.CDS.878

Subsystem: Nucleotide salvage pathway